Organism: Zophobihabitans entericus. Proteins placed by automatic annotation (unreviewed entries).

Sub-pathway: protein N(6)-(lipoyl)lysine from lipoate
Step 1 of 2: lipoate--protein ligase (EC 6.3.1.20). Genes: IPMB12_10125 (A0A6G9IDX2)
  L-lysyl-[lipoyl-carrier protein] + (R)-lipoate + ATP = N(6)-[(R)-lipoyl]-L-lysyl-[lipoyl-carrier protein] + AMP + diphosphate + H(+) [RHEA:49288]

Pathway: protein lipoylation via exogenous pathway (protein modification) in Zophobihabitans entericus.
